L-leucine biosynthesis in Salinisphaera shabanensis E1L3A

Class: Amino-acid biosynthesis. Proteins placed by automatic annotation (unreviewed entries).

Sub-pathway: L-leucine from 3-methyl-2-oxobutanoate
Step 1 of 4: 2-isopropylmalate synthase (EC 2.3.3.13). Genes: leuA (SSPSH_000524, U2FX22)
  3-methyl-2-oxobutanoate + acetyl-CoA + H2O = (2S)-2-isopropylmalate + CoA + H(+) [RHEA:21524]
Step 2 of 4: 3-isopropylmalate dehydratase (EC 4.2.1.33). Genes: leuC (SSPSH_002169, U2E4W0), leuD (SSPSH_002167, U2FS45)
  (2R,3S)-3-isopropylmalate = (2S)-2-isopropylmalate [RHEA:32287]
Step 3 of 4: 3-isopropylmalate dehydrogenase (EC 1.1.1.85). Genes: leuB (SSPSH_002166, U2FXC1)
  (2R,3S)-3-isopropylmalate + NAD(+) = 4-methyl-2-oxopentanoate + CO2 + NADH [RHEA:32271]
Step 4 of 4: branched-chain-amino-acid transaminase (EC 2.6.1.42). Genes: ilvE (SSPSH_002781, U2E354)
  L-leucine + 2-oxoglutarate = 4-methyl-2-oxopentanoate + L-glutamate [RHEA:18321]
  L-isoleucine + 2-oxoglutarate = (S)-3-methyl-2-oxopentanoate + L-glutamate [RHEA:24801]
  L-valine + 2-oxoglutarate = 3-methyl-2-oxobutanoate + L-glutamate [RHEA:24813]
